One subsystem of Path2Models BMID000000141679, a genome-scale metabolic model of Rickettsia massiliae (strain Mtu5): 5 reactions and 3 genes.
The model assigns no subsystems; reactions are grouped by the KEGG pathway of their KEGG reaction, so a group may be only a fragment of its pathway. Arrows are two-way because the pipeline did not curate directions.

- H2O + 1D-myo-inositol 3-phosphate(2-) <=> myo-inositol + phosphate in the intracellular. 1D-myo-Inositol 3-phosphate phosphohydrolase (EC 3.1.3.25), encoded by RMA_0330.
- H(+) + dTDP-4-dehydro-6-deoxy-L-mannose(2-) + NADPH <=> NADP(+) + dTDP-6-deoxy-beta-L-mannose in the intracellular. dTDP-6-deoxy-L-talose:NADP+ 4-oxidoreductase (EC 1.1.1.133, 1.1.1.134), encoded by RMA_0473 or MetaCyc_GJD3_478_MONOMER.
- dTDP-4-dehydro-6-deoxy-L-mannose(2-) <=> dTDP-4-dehydro-6-deoxy-alpha-D-glucose in the intracellular. dTDP-4-dehydro-6-deoxy-D-glucose 3,5-epimerase (EC 5.1.3.13), no gene assigned.
- H2O + dTDP-4-dehydro-6-deoxy-alpha-D-glucose <=> dTDP-alpha-D-glucose in the intracellular. dTDPglucose 4,6-hydro-lyase (EC 4.2.1.46), no gene assigned.
- H(+) + diphosphate(3-) + dTDP-alpha-D-glucose <=> H(+) + dTTP(3-) + alpha-D-glucose 1-phosphate(2-) in the intracellular. dTTP:alpha-D-glucose-1-phosphate thymidylyltransferase (EC 2.7.7.24, 2.7.7.33), no gene assigned.

Genes: RMA_0330, RMA_0473, MetaCyc_GJD3_478_MONOMER

Subsystem: Streptomycin biosynthesis